Histidine metabolism in Pantoea agglomerans 4
Subsystem of AGORA2 Pantoea agglomerans 4, a genome-scale metabolic model of Pantoea agglomerans 4, version 2.01. It holds 17 reactions and 17 genes.
Reactions are grouped by the subsystem they have in other AGORA2 strains.

1. ATP phosphoribosyltransferase (ATPPRT), EC 2.4.2.17
   ATP + 5-Phospho-alpha-D-ribose 1-diphosphate -> Diphosphate + 1-(5-Phosphoribosyl)-ATP  (cytoplasm)
   Genes: Pantoea_agglomerans_4__.RAST.CDS.2559

2. phosphoribosyl-ATP pyrophosphatase (PRATPP), EC 3.6.1.31
   H2O + 1-(5-Phosphoribosyl)-ATP -> H+ + Diphosphate + 1-(5-Phosphoribosyl)-AMP  (cytoplasm)
   Genes: Pantoea_agglomerans_4__.RAST.CDS.2566 and Pantoea_agglomerans_4__.RAST.CDS.2566

3. phosphoribosyl-AMP cyclohydrolase (PRAMPC), EC 3.5.4.19
   H2O + 1-(5-Phosphoribosyl)-AMP -> 1-(5-Phosphoribosyl)-5-[(5-phosphoribosylamino)methylideneamino]imidazole-4-carboxamide  (cytoplasm)
   Genes: Pantoea_agglomerans_4__.RAST.CDS.2566 and Pantoea_agglomerans_4__.RAST.CDS.2566

4. 1-(5-phosphoribosyl)-5-[(5-phosphoribosylamino)methylideneamino)imidazole-4-carboxamide isomerase (PRMICI), EC 5.3.1.16
   1-(5-Phosphoribosyl)-5-[(5-phosphoribosylamino)methylideneamino]imidazole-4-carboxamide <-> 5-[(5-phospho-1-deoxyribulos-1-ylamino)methylideneamino]-1-(5-phosphoribosyl)imidazole-4-carboxamide  (cytoplasm)
   Genes: Pantoea_agglomerans_4__.RAST.CDS.2564

5. Imidazole-glycerol-3-phosphate synthase (IG3PS), EC 2.4.2.-
   L-glutamine + 5-[(5-phospho-1-deoxyribulos-1-ylamino)methylideneamino]-1-(5-phosphoribosyl)imidazole-4-carboxamide -> 5-Amino-1-(5-Phospho-D-ribosyl)imidazole-4-carboxamide + D-erythro-1-(Imidazol-4-yl)glycerol 3-phosphate + L-glutamate + H+  (cytoplasm)
   Genes: Pantoea_agglomerans_4__.RAST.CDS.2563 and Pantoea_agglomerans_4__.RAST.CDS.2565

6. imidazoleglycerol-phosphate dehydratase (IGPDH), EC 4.2.1.19
   D-erythro-1-(Imidazol-4-yl)glycerol 3-phosphate -> H2O + 3-(Imidazol-4-yl)-2-oxopropyl phosphate  (cytoplasm)
   Genes: Pantoea_agglomerans_4__.RAST.CDS.2562

7. Histidinol-phosphate aminotransferase (EC 2.6.1.9) (HSTPTr)
   2-Oxoglutarate + L-Histidinol phosphate <-> L-glutamate + 3-(Imidazol-4-yl)-2-oxopropyl phosphate  (cytoplasm)
   Genes: Pantoea_agglomerans_4__.RAST.CDS.2561 and unknown gene

8. Nforglu[c] amidohydrolase (NFORGLUAH), EC 3.5.1.68
   H2O + N-Formyl-L-glutamate <-> Formate + L-glutamate  (cytoplasm)
   Genes: Pantoea_agglomerans_4__.RAST.CDS.1300

9. histidinol-phosphatase (HISTP), EC 3.1.3.15
   H2O + L-Histidinol phosphate -> L-Histidinol + phosphate  (cytoplasm)
   Genes: Pantoea_agglomerans_4__.RAST.CDS.2562

10. L-histidinol:NAD+ oxidoreductase (HISTDOX)
   L-Histidinol + NAD+ <-> H+ + L-Histidinal + NADH  (cytoplasm)
   Genes: Pantoea_agglomerans_4__.RAST.CDS.2560

11. L-histidinal:NAD+ oxidoreductase (HISTLOX)
   H2O + L-Histidinal + NAD+ -> 2 H+ + L-histidine + NADH  (cytoplasm)
   Genes: Pantoea_agglomerans_4__.RAST.CDS.2560

12. Histidase (HISD), EC 4.3.1.3
   L-histidine -> Ammonium + Urocanate  (cytoplasm)
   Genes: Pantoea_agglomerans_4__.RAST.CDS.1295 or Pantoea_agglomerans_4__.RAST.CDS.1305

13. Urocanase (URCN), EC 4.2.1.49
   H2O + Urocanate -> 4-Imidazolone-5-propanoate  (cytoplasm)
   Genes: Pantoea_agglomerans_4__.RAST.CDS.1294

14. Imidazolonepropionase (IZPN), EC 3.5.2.7
   4-Imidazolone-5-propanoate + H2O -> N-Formimidoyl-L-glutamate + H+  (cytoplasm)
   Genes: Pantoea_agglomerans_4__.RAST.CDS.1299

15. N-Formimino-L-glutamate iminohydrolase (NFLGLNH), EC 3.5.3.8
   N-Formimidoyl-L-glutamate + H2O + H+ <-> N-Formyl-L-glutamate + Ammonium  (cytoplasm)
   Genes: Pantoea_agglomerans_4__.RAST.CDS.1298

16. Imidazole Acetaldeyde Dehydrogenase (IMACTD), EC 1.2.1.3
   H2O + imidazole-4-acetaldehyde + NAD+ -> 2 H+ + imidazol-4-ylacetate + NADH  (cytoplasm)
   Genes: Pantoea_agglomerans_4__.RAST.CDS.2492 or Pantoea_agglomerans_4__.RAST.CDS.1623

17. iad[c] amidohydrolase (INHINDH), EC 3.5.1.4
   H2O + Indole-3-acetamide -> indole-3-acetate + Ammonium  (cytoplasm)
   Genes: Pantoea_agglomerans_4__.RAST.CDS.1136